N-acetylmuramate degradation in Nonomuraea phyllanthi

Class: Amino-sugar metabolism. Proteins placed by automatic annotation (unreviewed entries).

Member: N-acetylmuramic acid 6-phosphate etherase (EC 4.2.1.126). Genes: murQ (FH608_037090, A0A5C4VV21)
  N-acetyl-D-muramate 6-phosphate + H2O = N-acetyl-D-glucosamine 6-phosphate + (R)-lactate [RHEA:26410]
